Organism: Polyangium fumosum. Proteins placed by automatic annotation (unreviewed entries).

Sub-pathway: glutathione from L-cysteine and L-glutamate
Step 2 of 2: glutathione synthase (EC 6.3.2.3). Genes: gshB (E8A74_23380, A0A4U1J994)
  gamma-L-glutamyl-L-cysteine + glycine + ATP = glutathione + ADP + phosphate + H(+) [RHEA:13557]

Pathway: glutathione biosynthesis (sulfur metabolism) in Polyangium fumosum.
